3-deoxy-D-manno-octulosonate biosynthesis in Rodentibacter trehalosifermentans

Class: Carbohydrate biosynthesis. Proteins placed by automatic annotation (unreviewed entries).

Sub-pathway: 3-deoxy-D-manno-octulosonate from D-ribulose 5-phosphate
Step 2 of 3: 3-deoxy-8-phosphooctulonate synthase (EC 2.5.1.55). Genes: kdsA (BKK52_07655, A0A1V3J074)
  D-arabinose 5-phosphate + phosphoenolpyruvate + H2O = 3-deoxy-alpha-D-manno-2-octulosonate-8-phosphate + phosphate [RHEA:14053]
